Regulon: Aradu.PZ509 targets
Species: Arachis duranensis
Database: PlantRegMap
Method: promoter motif matches that lie in conserved elements or pass the FunTFBS conservation filter

Targets with a functional binding site (FunTFBS) (22):
Aradu.1935X, Aradu.22IYP, Aradu.2KS45, Aradu.2NY77, Aradu.2WS3X, Aradu.60VET, Aradu.824DF, Aradu.892NG, Aradu.8XX6M, Aradu.AG3P5, Aradu.BC4NW, Aradu.DR03T, Aradu.EEF2D, Aradu.ILR69, Aradu.LJT36, Aradu.M6P3Z, Aradu.P3M3K, Aradu.R6UC6, Aradu.RW8KM, Aradu.V1NXI, Aradu.W88FU, Aradu.YE35L

Targets with a motif in a conserved element (63):
Aradu.22WU6, Aradu.0YU93, Aradu.54AIP, Aradu.U7R6V, Aradu.931PK, Aradu.EFH8P, Aradu.8D12J, Aradu.JG8Q0, Aradu.8VI8X, Aradu.V3RPS, Aradu.80EN4, Aradu.5X8PG, Aradu.6A4C5, Aradu.D0263, Aradu.N6Y6I, Aradu.J5RA5, Aradu.T6DUH, Aradu.J7TMC, Aradu.B99KZ, Aradu.TGD0Z, Aradu.GC1Z5, Aradu.DI7YA, Aradu.B1SV1, Aradu.SM8FW, Aradu.X36ZV,
Aradu.D0S7K, Aradu.A68AJ, Aradu.XP644, Aradu.7L7M7, Aradu.U7FRB, Aradu.6G88G, Aradu.JW08T, Aradu.ZY82G, Aradu.B380B, Aradu.Z0T7N, Aradu.SBG0V, Aradu.HTQ6U, Aradu.WKT9D, Aradu.GIY15, Aradu.4XQ5D, Aradu.1QJ4W, Aradu.0P8B7, Aradu.C0R7D, Aradu.S6IK1, Aradu.NBK2Z, Aradu.P477D, Aradu.86IX3, Aradu.XT74J, Aradu.F3FT3, Aradu.E516Y,
Aradu.R2K02, Aradu.UR4Y0, Aradu.UH16H, Aradu.IY6CW, Aradu.H4VY0, Aradu.9C8P4, Aradu.JCJ4X, Aradu.KN5C0, Aradu.C89J1, Aradu.NR2Z3, Aradu.B3611, Aradu.CRB81, Aradu.U97SP
